Organism: Carica papaya
Source: MapMan bin assignment (PLAZA 5.0)

Genes assigned to this bin (20):
Cpa.g.c40336, Cpa.g.sc1097.1, Cpa.g.sc13.275, Cpa.g.sc130.4, Cpa.g.sc21.46, Cpa.g.sc21.47, Cpa.g.sc238.6, Cpa.g.sc244.1, Cpa.g.sc250.10, Cpa.g.sc250.11, Cpa.g.sc250.12, Cpa.g.sc27.108, Cpa.g.sc37.68, Cpa.g.sc54.63, Cpa.g.sc6.140, Cpa.g.sc62.22, Cpa.g.sc69.44, Cpa.g.sc75.38, Cpa.g.sc87.82, Cpa.g.sc87.84

MapMan bin: Enzyme classification > EC_1 oxidoreductases > EC_1.3 oxidoreductase acting on CH-CH group of donor
Identifier: 50.1.3
Parent bin: Enzyme classification > EC_1 oxidoreductases
